MapMan bin: Protein homeostasis > protein storage > seed storage protein activities > 2S albumin seed storage protein (SESA)
Species: Beta vulgaris subsp. vulgaris
Database: MapMan bin assignment (MapMan store resource 534)
Identifier: 19.5.1.1
Parent bin: Protein homeostasis > protein storage > seed storage protein activities

Genes assigned to this bin (2):
- bv4_091930_uffm
- bv4_091940_mukq
